# Chromatin organisation > chromatin structure > DNA wrapping > histone (H3)

Organism: Eragrostis curvula
Source: MapMan bin assignment (PLAZA 5.0)

Genes assigned to this bin (21):
EJB05_04423, EJB05_06334, EJB05_18334, EJB05_21151, EJB05_21163, EJB05_22733, EJB05_22734, EJB05_22735, EJB05_24038, EJB05_24052, EJB05_35699, EJB05_35751, EJB05_46106, EJB05_46109, EJB05_50718, EJB05_51200, EJB05_52783, EJB05_56512, EJB05_56514, EJB05_56869, EJB05_57511

Identifier: 12.1.1.3
Parent bin: Chromatin organisation > chromatin structure > DNA wrapping
